Pathway: Transcriptional misregulation in cancer - Castor canadensis (American beaver)
KEGG pathway ccan05202
Organism: Castor canadensis (American beaver) (Eukaryotes > Animals > Mammals > Rodents)
Projected from a reference pathway through KEGG orthologs, so not all of it need apply to this organism.
Class: Human Diseases > Cancer: overview

[Interactions and regulation (reference wiring, genes placed by orthology)]
* Sp1 binds Zbtb17.
* Lyl1 binds Tcf3.
* Spi1 induces expression of Cd14, Itgam and Fcgr1a.
* Rxra/Rxrb/Rxrg binds Pparg.
* Sin3a binds Ncor1.
* Nfkbiz binds Nfkb1/Rela.

[Genes]
* 109703389: 15-hydroxyprostaglandin dehydrogenase [NAD(+)]-like [K00069; EC 1.1.1.141]
* 109703391: 15-hydroxyprostaglandin dehydrogenase [NAD(+)] isoform X1 [K00069; EC 1.1.1.141]
* Fut8 (109682255): alpha-(1,6)-fucosyltransferase [K00717; EC 2.4.1.68]
* Elane (109693670): neutrophil elastase-like [K01327; EC 3.4.21.37]
* Plat (109683543): tissue-type plasminogen activator [K01343; EC 3.4.21.68]
* Plau (109685905): urokinase-type plasminogen activator [K01348; EC 3.4.21.73]
* 109676124: granzyme B-like [K01353; EC 3.4.21.79]
* 109679265: granzyme B-like [K01353; EC 3.4.21.79]
* 109679269: granzyme B-like [K01353; EC 3.4.21.79]
* 109679271: granzyme-like protein 2 [K01353; EC 3.4.21.79]
* 109679272: granzyme-like protein 2 [K01353; EC 3.4.21.79]
* 109679273: granzyme-like protein 2 [K01353; EC 3.4.21.79]
* 109679320: mast cell protease 8-like [K01353; EC 3.4.21.79]
* 109680646: granzyme B-like [K01353; EC 3.4.21.79]
* 109689285: stromelysin-1-like [K01394; EC 3.4.24.17]
* Mmp9 (109689278): matrix metalloproteinase-9 isoform X1 [K01403; EC 3.4.24.35]
* Wnt16 (109685536): protein Wnt-16 [K01558]
* Bax (109682703): apoptosis regulator BAX [K02159]
* Bcl2a1 (109697009): hematopoietic Bcl-2-related protein A1 [K02162]
* Cdk9 (109686784): LOW QUALITY PROTEIN: cyclin-dependent kinase 9 [K02211; EC 2.7.11.22, 2.7.11.23]
* Nfkb1 (109682963): nuclear factor NF-kappa-B p105 subunit [K02580]
* Ngfr (109691411): tumor necrosis factor receptor superfamily member 16 [K02583]
* Per2 (109693286): period circadian protein homolog 2 [K02633]
* Cd40 (109689299): tumor necrosis factor receptor superfamily member 5 isoform X1 [K03160]
* Traf1 (109699424): TNF receptor-associated factor 1 [K03172]
* Ntrk1 (109686202): high affinity nerve growth factor receptor isoform X1 [K03176; EC 2.7.10.1]
* Etv6 (109684694): ETS translocation variant 6/7 [K03211]
* Polk (109699936): LOW QUALITY PROTEIN: DNA polymerase kappa-like [K03511; EC 2.7.7.7]
* Pdgfa (109684500): platelet-derived growth factor subunit A isoform X1 [K04359]
* Elk4 (109695078): ETS domain-containing protein Elk-4 [K04376]
* Myc (109699943): myc proto-oncogene protein [K04377]
* Il1r2 (109682276): interleukin-1 receptor type 2 [K04387]
* Tgfbr2 (109681522): TGF-beta receptor type-2 [K04388; EC 2.7.11.30]
* Cd14 (109682106): monocyte differentiation antigen CD14 [K04391]
* Gadd45b (109691045): growth arrest and DNA damage-inducible protein GADD45 beta [K04402]
* Gadd45g (109696612): growth arrest and DNA damage-inducible protein GADD45 gamma isoform X1 [K04402]
* Gadd45a (109698312): growth arrest and DNA damage-inducible protein GADD45 alpha [K04402]
* Tp53 (109674834): cellular tumor antigen p53 isoform X1 [K04451]
* 109675714: DNA damage-inducible transcript 3 [K04452]
* Ddit3 (109686362): DNA damage-inducible transcript 3 protein [K04452]
* Max (109691135): protein max isoform X1 [K04453]
* Mef2c (109695254): myocyte-specific enhancer factor 2C isoform X1 [K04454]
* Bcl2l1 (109691766): bcl-2-like protein 1 isoform X1 [K04570]
* Ncor1 (109699495): nuclear receptor corepressor 1 [K04650]
* Smad1 (109688892): mothers against decapentaplegic homolog 1 [K04676]
* Sp1 (109684073): transcription factor Sp1 [K04684]
* Rela (109687142): transcription factor p65 isoform X1 [K04735]
* Il2rb (109698250): interleukin-2 receptor subunit beta isoform X1 [K05069]
* Igf1r (109687530): insulin-like growth factor 1 receptor [K05087; EC 2.7.10.1]
* Csf1r (109683164): macrophage colony-stimulating factor 1 receptor [K05090; EC 2.7.10.1]
* Flt3 (109694695): receptor-type tyrosine-protein kinase FLT3 [K05092; EC 2.7.10.1]
* Flt1 (109694691): vascular endothelial growth factor receptor 1 isoform X1 [K05096; EC 2.7.10.1]
* Met (109689877): hepatocyte growth factor receptor isoform X1 [K05099; EC 2.7.10.1]
* 109674521: defensin-5-like [K05230]
* 109678543: defensin-5-like [K05230]
* 109678544: defensin-5-like [K05230]
* 109678545: neutrophil antibiotic peptide NP-1-like [K05230]
* 109702618: neutrophil defensin 4-like [K05230]
* Il6 (109679557): interleukin-6 [K05405]
* Cd86 (109682249): T-lymphocyte activation antigen CD86 [K05413]
* Csf2 (109678566): granulocyte-macrophage colony-stimulating factor [K05427]
* 109677734: insulin-like growth factor 1 [K05459]
* Igf1 (109697466): insulin-like growth factor I [K05459]
* Ptk2 (109681968): focal adhesion kinase 1 isoform X1 [K05725; EC 2.7.10.2]
* Ptcra (109682184): pre T-cell antigen receptor alpha [K06056]
* Hdac2 (109682730): LOW QUALITY PROTEIN: histone deacetylase 2 [K06067; EC 3.5.1.98]
* Hdac1 (109692991): histone deacetylase 1 [K06067; EC 3.5.1.98]
* Itgam (109696521): LOW QUALITY PROTEIN: integrin alpha-M-like [K06461]
* Fcgr1a (109677124): high affinity immunoglobulin gamma Fc receptor I-like isoform X1 [K06498]
* Prom1 (109691566): prominin-1 [K06532]
* Tspan7 (109684926): tetraspanin-7 [K06571]
* Itgb7 (109684070): integrin beta-7 [K06590]
* Cdkn2c (109700012): cyclin-dependent kinase 4 inhibitor C [K06622]
* Cdkn1b (109701269): cyclin-dependent kinase inhibitor 1B [K06624]
* Cdkn1a (109696503): cyclin-dependent kinase inhibitor 1 [K06625]
* Ccna1 (109677666): cyclin-A1 [K06627]
* Ccna2 (109681820): cyclin-A2 [K06627]
* Mdm2 (109693333): E3 ubiquitin-protein ligase Mdm2 [K06643; EC 2.3.2.27]
* 109677916: uncharacterized protein LOC109677916 [K06856]
* Foxo1 (109688921): LOW QUALITY PROTEIN: forkhead box protein O1 [K07201]
* Hhex (109690720): hematopoietically-expressed homeobox protein HHEX [K08024]
* Runx1 (109700411): runt-related transcription factor 1 [K08367]
* Rxra (109695052): retinoid X receptor alpha [K08524]
* Rxrb (109686703): retinoid X receptor beta [K08525]
* Rxrg (109693624): retinoid X receptor gamma [K08526]
* Rara (109694431): retinoic acid receptor alpha [K08527]
* Pparg (109694945): peroxisome proliferator-activated receptor gamma isoform X1 [K08530]
* Nr4a3 (109680536): nuclear receptor subfamily 4 group A member 3 [K08559]
* Cdk14 (109681940): cyclin-dependent kinase 14 [K08821; EC 2.7.11.22]
* Bmp2k (109675186): BMP-2-inducible protein kinase [K08854; EC 2.7.11.1]
* Maf (109685568): transcription factor Maf [K09035]
* 109676974: activating transcription factor 1 [K09053]
* Atf1 (109696746): activating transcription factor 1 [K09053]
* Tcf3 (109699485): transcription factor E2-alpha [K09063]
* Tfe3 (109699888): transcription factor E3 isoform X1 [K09105]
* Mycn (109679508): N-myc proto-oncogene protein [K09109]
* Kmt2a (109689973): LOW QUALITY PROTEIN: histone-lysine N-methyltransferase 2A [K09186; EC 2.1.1.354]
* Wt1 (109676429): Wilms tumor protein 1 [K09234]
* Rel (109700079): proto-oncogene c-Rel [K09254]
* Runx2 (109676134): runt-related transcription factor 2 [K09278]
* Runx2 (109682118): runt-related transcription factor 2 [K09278]
* Hmga2 (109679230): high mobility group AT-hook protein 2 [K09283]
* Pax8 (109674600): paired box protein 8 [K09293]
* Zeb1 (109691027): zinc finger homeobox protein 1 [K09299]
* Tlx1 (109691334): T-cell leukemia homeobox protein 1 [K09340]
* Pax3 (109678818): paired box protein 3/7 [K09381]
* Pax7 (109686241): paired box protein 3/7 [K09381]
* Pax5 (109682749): paired box protein 5 [K09383]
* Etv1 (109688231): ets translocation variant 1 [K09431]
* Erg (109691029): transcriptional regulator ERG [K09435]
* Fli1 (109699401): friend leukemia integration 1 transcription factor [K09436]
* Fev (109691083): ETS oncogene family protein FEV [K09437]
* Spi1 (109696198): transcription factor PU.1 [K09438]
* Mitf (109691371): microphthalmia-associated transcription factor isoform X1 [K09455]
* Tmprss2 (109697919): LOW QUALITY PROTEIN: transmembrane protease serine 2 [K09633; EC 3.4.21.122]
* Cxcl8 (109691927): interleukin-8 [K10030]
* Cebpb (109692610): CCAAT/enhancer-binding protein beta [K10048]
* Cebpe (109685656): CCAAT/enhancer binding protein (C/EBP), epsilon [K10051]
* Runx1t1 (109682056): CBFA2/RNUX1 translocation partner 1 [K10053]
* Pml (109687659): E3 SUMO-protein ligase PML [K10054; EC 2.3.2.-]
* Zbtb16 (109696849): zinc finger and BTB domain-containing protein 16 [K10055]
* Jup (109695780): junction plakoglobin isoform X1 [K10056]
* Igfbp3 (109694875): insulin-like growth factor-binding protein 3 [K10138]
* Ddb2 (109696190): DNA damage-binding protein 2 isoform X1 [K10140]
* Ccnd2 (109688460): G1/S-specific cyclin-D2 [K10151]
* 109688461: G1/S-specific cyclin-D2 [K10151]
* Zbtb17 (109692558): zinc finger and BTB domain-containing protein 17 [K10500]
* 109674413: LOW QUALITY PROTEIN: myeloperoxidase-like [K10789; EC 1.11.2.2]
* Mpo (109702951): LOW QUALITY PROTEIN: myeloperoxidase-like [K10789; EC 1.11.2.2]
* 109674053: histone H3 [K11253]
* 109674065: histone H3 [K11253]
* 109676951: histone H3 [K11253]
* 109677311: histone H3 [K11253]
* 109677327: histone H3 [K11253]
* 109677343: histone H3 [K11253]
* 109677594: histone H3 [K11253]
* 109677605: histone H3 [K11253]
* 109677616: histone H3 [K11253]
* H3-3a (109691487): histone H3 [K11253]
* 109692480: histone H3 [K11253]
* 109694259: histone H3 [K11253]
* H3-3b (109695991): histone H3 [K11253]
* 109699786: histone H3 [K11253]
* Nsd2 (109694996): histone-lysine N-methyltransferase NSD2 isoform X1 [K11424; EC 2.1.1.357]
* 109689927: histone-lysine N-methyltransferase, H3 lysine-79 specific-like [K11427; EC 2.1.1.360]
* Dot1l (109689929): histone-lysine N-methyltransferase, H3 lysine-79 specific [K11427; EC 2.1.1.360]
* 109680035: LOW QUALITY PROTEIN: lysine-specific demethylase 6A-like [K11447; EC 1.14.11.68]
* Kdm6a (109683662): lysine-specific demethylase 6A isoform X1 [K11447; EC 1.14.11.68]
* Jmjd1c (109690444): jumonji domain-containing protein 1C [K11449; EC 1.14.11.-]
* Bmi1 (109688873): polycomb group RING finger protein 4 [K11459]
* Sin3a (109694116): LOW QUALITY PROTEIN: paired amphipathic helix protein Sin3a [K11644]
* Ddx5 (109695678): LOW QUALITY PROTEIN: probable ATP-dependent RNA helicase DDX5 [K12823; EC 5.6.2.7]
* Fus (109682708): RNA-binding protein FUS [K13098]
* Prcc (109686217): proline-rich protein PRCC [K13105]
* Ewsr1 (109682513): RNA-binding protein EWS [K13209]
* 109702440: RNA-binding protein EWS [K13209]
* Bak1 (109686692): bcl-2 homologous antagonist/killer [K14021]
* Nfkbiz (109697996): NF-kappa-B inhibitor zeta [K14242]
* Taf15 (109693484): transcription initiation factor TFIID subunit 15 [K14651]
* Men1 (109687171): menin [K14970]
* Aff1 (109699383): AF4/FMR2 family member 1 [K15184]
* Mllt1 (109688218): YEATS domain-containing protein 1/3 [K15187]
* Mllt3 (109700554): YEATS domain-containing protein 1/3 [K15187]
* Ccnt1 (109686367): cyclin T [K15188]
* Ccnt2 (109689516): cyclin T [K15188]
* Slc45a3 (109695087): solute carrier family 45 member 3 [K15379]
* Arnt2 (109675119): aryl hydrocarbon receptor nuclear translocator 2 [K15589]
* Etv4 (109682455): ets translocation variant 4 [K15592]
* Etv4 (109697051): ets translocation variant 4 [K15592]
* Etv5 (109690102): ets translocation variant 5 [K15593]
* Lyl1 (109681288): protein lyl-1 [K15604]
* Klf3 (109685159): krueppel-like factor 3 [K15605]
* Tlx3 (109696983): T-cell leukemia homeobox protein 3 [K15607]
* Pbx3 (109689935): pre-B-cell leukemia transcription factor 3 [K15610]
* Lmo2 (109699049): rhombotin-2 [K15612]
* Meis1 (109697900): homeobox protein Meis1 [K15613]
* Six1 (109697184): homeobox protein SIX1 [K15614]
* Six4 (109686353): homeobox protein SIX4 [K15615]
* 109674940: eyes absent homolog 1-like [K15616; EC 3.1.3.48]
* Eya1 (109674951): eyes absent homolog 1-like isoform X1 [K15616; EC 3.1.3.48]
* Ldb1 (109691309): LIM domain-binding protein 1 [K15617]
* Bcl6 (109700985): B-cell lymphoma 6 protein [K15618]
* Spint1 (109694216): Kunitz-type protease inhibitor 1 [K15619]
* Baiap3 (109690195): BAI1-associated protein 3 [K15621]
* Mlf1 (109682237): myeloid leukemia factor 1 [K15622]
* Ss18l1 (109689088): protein SSXT [K15623]
* Ss18 (109699256): protein SSXT [K15623]
* Nupr1 (109682644): nuclear protein 1 [K15626]
* Aspscr1 (109702535): tether containing UBX domain for GLUT4 [K15627]
* Birc2 (109689097): baculoviral IAP repeat-containing protein 2 isoform X1 [K16060]
* Birc3 (109689098): baculoviral IAP repeat-containing protein 3 [K16060]
* Hoxa10 (109696338): homrobox protein Hox-A10 [K17443]
* Id2 (109700135): DNA-binding protein inhibitor ID-2 [K17693]
* Dusp6 (109696668): dual specificity protein phosphatase 6 [K21946; EC 3.1.3.16, 3.1.3.48]
* Hoxa9 (109696339): homeobox protein Hox-A9 [K21950]
* Hoxa11 (109696342): homeobox protein Hox-A11 [K21951]
* Bcl11b (109677004): B-cell lymphoma/leukemia 11B-like isoform X1 [K22046]
